Glutathione metabolism in Leisingera methylohalidivorans DSM 14336

Class: Sulfur metabolism. Proteins placed by automatic annotation (unreviewed entries).

Member: glutathione gamma-glutamate hydrolase (EC 3.4.19.13); gamma-glutamyltransferase (EC 2.3.2.2). Genes: METH_03920 (V9VRM2)
  an S-substituted glutathione + H2O = an S-substituted L-cysteinylglycine + L-glutamate [RHEA:59468]
  an N-terminal (5-L-glutamyl)-[peptide] + an alpha-amino acid = 5-L-glutamyl amino acid + an N-terminal L-alpha-aminoacyl-[peptide] [RHEA:23904]
  glutathione + H2O = L-cysteinylglycine + L-glutamate [RHEA:28807]
